A KEGG organism pathway
Organism: Frateuria aurantia (Prokaryotes > Bacteria > other Gammaproteobacteria > Frateuria)
Genes are placed on KEGG's reference pathway by orthology. The organism may not use every step.

Genes:
  Fraau_0646: DNA-directed RNA polymerase, beta subunit [K03043; EC 2.7.7.6]
  Fraau_0647: DNA-directed RNA polymerase, beta'' subunit, predominant form [K03046; EC 2.7.7.6]
  Fraau_0682: DNA-directed RNA polymerase, alpha subunit [K03040; EC 2.7.7.6]
  Fraau_0420: DNA-directed RNA polymerase, omega subunit [K03060; EC 2.7.7.6]

Name of this pathway: RNA polymerase - Frateuria aurantia
KEGG pathway fau03020
Class: Genetic Information Processing > Transcription
